Organism: Chryseobacterium nematophagum. Proteins placed by automatic annotation (unreviewed entries).

Sub-pathway: 1,4-dihydroxy-2-naphthoate from chorismate
Step 2 of 7: 2-succinyl-5-enolpyruvyl-6-hydroxy-3-cyclohexene-1-carboxylic-acid synthase (EC 2.2.1.9). Genes: menD (D1632_01540, A0A3M7LDA0)
  isochorismate + 2-oxoglutarate + H(+) = 5-enolpyruvoyl-6-hydroxy-2-succinyl-cyclohex-3-ene-1-carboxylate + CO2 [RHEA:25593]
Step 6 of 7: 1,4-dihydroxy-2-naphthoyl-CoA synthase (EC 4.1.3.36). Genes: menB (D1632_11710, A0A3M7L7V9)
  2-succinylbenzoyl-CoA + H(+) = 1,4-dihydroxy-2-naphthoyl-CoA + H2O [RHEA:26562]

Pathway: 1,4-dihydroxy-2-naphthoate biosynthesis (quinol/quinone metabolism) in Chryseobacterium nematophagum.
